One subsystem of EMBL GEMs Sphingomonas mali NBRC 15500, a genome-scale metabolic model of Sphingomonas mali NBRC 15500: 3 reactions and 2 genes.
The model file names no subsystems; reactions are grouped by the subsystem or pathway that their identifiers have in BiGG, VMH, KEGG or MetaCyc, so a group may be only a fragment of its pathway.

1. Decaprenyl synthase, EC 2.5.1.91
   Farnesyl diphosphate + 7 Isopentenyl diphosphate → 7 Diphosphate + All trans Decaprenyl diphosphate  (cytosol)

2. Undecaprenyl-diphosphate synthase
   Isopentenyl diphosphate + All trans Decaprenyl diphosphate → Diphosphate + Undecaprenyl diphosphate  (cytosol)
   Genes: WP_084250168.1

3. 2C-methyl-D-erythritol 2,4 cyclodiphosphate dehydratase
   2-C-methyl-D-erythritol 2,4-cyclodiphosphate + H+ → 1-hydroxy-2-methyl-2-(E)-butenyl 4-diphosphate + H2O  (cytosol)
   Genes: WP_066826925.1

Genes: WP_066826925.1, WP_084250168.1

Subsystem: Polyprenyl Metabolism